Vesicle trafficking > post-Golgi trafficking > target membrane fusion > membrane fusion complexes > R-type SNARE longin components > VAMP7-group component
Chara braunii, MapMan bin assignment (PLAZA 5.0)

Identifier: 22.3.5.1.5.1
Parent bin: Vesicle trafficking > post-Golgi trafficking > target membrane fusion > membrane fusion complexes > R-type SNARE longin components

Genes assigned to this bin (4):
CBR_g30836, CBR_g31196, CBR_g45459, CBR_g49960
